Lipoprotein biosynthesis (N-acyl transfer) in Chitinophaga polysaccharea

Class: Protein modification. Proteins placed by automatic annotation (unreviewed entries).

Member: apolipoprotein N-acyltransferase (EC 2.3.1.269). Genes: lnt (FHW36_1011496, A0A561Q5C2)
  N-terminal S-1,2-diacyl-sn-glyceryl-L-cysteinyl-[lipoprotein] + a glycerophospholipid = N-acyl-S-1,2-diacyl-sn-glyceryl-L-cysteinyl-[lipoprotein] + a 2-acyl-sn-glycero-3-phospholipid + H(+) [RHEA:48228]
